MapMan bin: Carbohydrate metabolism > sucrose metabolism > biosynthesis > cytosolic phosphoglucomutase
Species: Gossypium hirsutum
Database: MapMan bin assignment (PLAZA 5.0)
Identifier: 3.1.2.5
Parent bin: Carbohydrate metabolism > sucrose metabolism > biosynthesis

Genes assigned to this bin (3):
- Gohir.D04G187001
- Gohir.A01G145500
- Gohir.A04G142200
